Lysine degradation in Mycobacterium celatum
Subsystem of 28045.6 (emmamglass/ProbioticsAndWomensHealth), a genome-scale metabolic model of Mycobacterium celatum. It holds 5 reactions and 13 genes.
The model file names no subsystems; reactions are grouped by the subsystem or pathway that their identifiers have in BiGG, VMH, KEGG or MetaCyc, so a group may be only a fragment of its pathway.
Identifiers like mfj:MFLOJ_31500 are KEGG genes, often of other species, which seem to stand in for this genome's matching genes.

reaction | equation | compartment | EC | gene rule | PMID
2,5-Diaminohexanoate:NAD+ oxidoreductase (deaminating) | 2,5-Diaminohexanoate + H2O + NAD ⇌ 2-Amino-5-oxohexanoate + NADH + NH3 + H+ | cytosol | 1.4.1.12 | mfj:MFLOJ_31500 or mkn:MKAN_08225 or mnv:MNVI_45380 or mnv:MNVI_42310 or mav:MAV_1757 or mdu:MDUV_00200 or mxe:MYXE_24880 or mnv:MNVI_08300 | -
2,5-Diaminohexanoate:NADP+ oxidoreductase (deaminating) | H2O + NADP + 2,5-Diaminohexanoate ⇌ NADPH + NH3 + H+ + 2-Amino-5-oxohexanoate | cytosol | 1.4.1.12 | mfj:MFLOJ_31500 or mkn:MKAN_08225 or mnv:MNVI_45380 or mnv:MNVI_42310 or mav:MAV_1757 or mdu:MDUV_00200 or mxe:MYXE_24880 or mnv:MNVI_08300 | -
glutarate-semialdehyde:NAD+ oxidoreductase | 5-Oxopentanoate + H2O + NAD ⇌ Glutarate + NADH + 2 H+ | cytosol | 1.2.1.20 | mnv:MNVI_19790 or hjt:DVR14_08970 or mnv:MNVI_19830 | -
L-lysine 6-monooxygenase (NADPH) | NADPH + O2 + L-Lysine → H2O + NADP + N6-Hydroxy-L-lysine | cytosol | 1.14.13.59 | mets:DK389_06835 | -
Acetyl-CoA:N6-hydroxy-L-lysine 6-acetyltransferase | N6-Hydroxy-L-lysine + Acetyl-CoA → N6-Acetyl-N6-hydroxylysine + CoA | cytosol | 2.3.1.102 | myo:OEM_28060 | -